One subsystem of Gut microbiome atlas model msp_0489, a genome-scale metabolic model of unclassified Blautia (metagenomic species pangenome msp_0489): 15 reactions.
The model file names no subsystems; reactions are grouped by the subsystem or pathway that their identifiers have in BiGG, VMH, KEGG or MetaCyc, so a group may be only a fragment of its pathway.

- NADPH + D-Glucose + H+ -> NADP + Sorbitol in the cytosol. alpha-D-Glucose:NADP+ 1-oxidoreductase (EC 1.1.1.21), no gene assigned.
- NAD + Sorbitol <-> NADH + H+ + D-Fructose in the cytosol. D-Glucitol:NAD+ 2-oxidoreductase (EC 1.1.1.14, 1.1.1.15), no gene assigned.
- H+ + D-Fructose + Protein N-pros-phosphohistidine -> D-fructose-1-phosphate + Protein histidine in the cytosol. Protein-N(pai)-phosphohistidine:sugar N(pai)-phosphotransferase (EC 2.7.1.69), no gene assigned.
- ATP + D-fructose-1-phosphate -> ADP + D-fructose-1,6-bisphosphate in the cytosol. ATP:D-fructose-1-phosphate 6-phosphotransferase (EC 2.7.1.56), no gene assigned.
- D-fructose-1-phosphate -> Glycerone-phosphate + D-Glyceraldehyde in the cytosol. D-Fructose 1-phosphate D-glyceraldehyde-3-phosphate-lyase (EC 4.1.2.13), no gene assigned.
- L-Fuculose1-phosphate <-> Glycerone-phosphate + L-Lactaldehyde in the cytosol. L-Fuculose-1-phosphate lactaldehyde-lyase (EC 4.1.2.17), no gene assigned.
- L-Rhamnulose 1-phosphate <-> Glycerone-phosphate + L-Lactaldehyde in the cytosol. L-Rhamnulose-1-phosphate lactaldehyde-lyase (EC 4.1.2.19), no gene assigned.
- ATP + L-Fucose <-> ADP + L-Fucose 1-phosphate in the cytosol. ATP:6-deoxy-L-galactose 1-phosphotransferase (EC 2.7.1.52), no gene assigned.
- GTP + L-Fucose 1-phosphate <-> PPi + GDP-L-fucose in the cytosol. GTP:L-fucose-1-phosphate guanylyltransferase (EC 2.7.7.30), no gene assigned.
- L-Fucose <-> L-Fuculose in the cytosol. L-Fucose ketol-isomerase (EC 5.3.1.25), no gene assigned.
- NADPH + H+ + GDP-4-dehydro-D-rhamnose -> NADP + GDP-L-fucose in the cytosol. GDP-L-fucose:NADP+ 4-oxidoreductase (3,5-epimerizing) (EC 1.1.1.271), no gene assigned.
- H+ + D-Mannose + Protein N-pros-phosphohistidine -> D-mannose-6-phosphate + Protein histidine in the cytosol. Protein-N(pai)-phosphohistidine:sugar N(pai)-phosphotransferase (EC 2.7.1.69), no gene assigned.
- D-mannose-6-phosphate <-> D-Mannose1-phosphate in the cytosol. D-Mannose 6-phosphate 1,6-phosphomutase (EC 5.4.2.8), no gene assigned.
- GTP + D-Mannose1-phosphate <-> PPi + GDP-mannose in the cytosol. GTP:alpha-D-mannose-1-phosphate guanylyltransferase (EC 2.7.7.13), no gene assigned.
- H+ + D-Mannitol + Protein N-pros-phosphohistidine -> D-mannitol-1-phosphate + Protein histidine in the cytosol. Protein-N(pai)-phosphohistidine:sugar N(pai)-phosphotransferase (EC 2.7.1.69), no gene assigned.

Subsystem: Fructose and mannose metabolism